Organism: Lotus japonicus
Source: MapMan bin assignment (PLAZA 5.0)

Genes assigned to this bin (2):
- LjContig00564g0025705
- Lj4g0023804

MapMan bin: Nutrient uptake > metal homeostasis > iron > regulation > IRT1-ubiquitin ligase (IDF1)
Identifier: 25.4.2.1.3
Parent bin: Nutrient uptake > metal homeostasis > iron > regulation
